DNA replication - Candidatus Pantoea carbekii US
KEGG pathway pck03030
Organism: Candidatus Pantoea carbekii US (Prokaryotes > Bacteria > Enterobacteria > Pantoea)
Derived from the reference map by orthology, which does not show that the pathway is active here.
Class: Genetic Information Processing > Replication and repair

A complex network of interacting proteins and enzymes is required for DNA replication. Generally, DNA replication follows a multistep enzymatic pathway. At the DNA replication fork, a DNA helicase (DnaB or MCM complex) precedes the DNA synthetic machinery and unwinds the duplex parental DNA in cooperation with the SSB or RPA. On the leading strand, replication occurs continuously in a 5 to 3 direction, whereas on the lagging strand, DNA replication occurs discontinuously by synthesis and joining of short Okazaki fragments. In prokaryotes, the leading strand replication apparatus consists of a DNA polymerase (pol III core), a sliding clamp (beta), and a clamp loader (gamma delta complex). The DNA primase (DnaG) is needed to form RNA primers. Normally, during replication of the lagging-strand DNA template, an RNA primer is removed either by an RNase H or by the 5 to 3 exonuclease activity of DNA pol I, and the DNA ligase joins the Okazaki fragments. In eukaryotes, three DNA polymerases (alpha, delta, and epsilon) have been identified. DNA primase forms a permanent complex with DNA polymerase alpha. PCNA and RFC function as a clamp and a clamp loader. FEN 1 and RNase H1 remove the RNA from the Okazaki fragments and DNA ligase I joins the DNA.

## Genes
  BMSBPS_0459: DNA polymerase III epsilon subunit DnaQ [K02342; EC 2.7.7.7]
  BMSBPS_0061: DNA polymerase III alpha subunit DnaE [K02337; EC 2.7.7.7]
  BMSBPS_0419: DNA polymerase III tau subunit DnaX [K02343; EC 2.7.7.7]
  BMSBPS_0314: DNA polymerase III delta subunit HolB [K02341; EC 2.7.7.7]
  BMSBPS_0404: DNA polymerase III delta subunit HolA [K02340; EC 2.7.7.7]
  BMSBPS_0141: DNA polymerase III psi subunit HolD [K02344; EC 2.7.7.7]
  BMSBPS_0146: DNA polymerase III chi subunit HolC [K02339; EC 2.7.7.7]
  BMSBPS_0496: DNA polymerase III beta subunit DnaN [K02338; EC 2.7.7.7]
  BMSBPS_0596: replicative DNA helicase DnaB [K02314; EC 5.6.2.3]
  BMSBPS_0774: DNA primase DnaG [K02316; EC 2.7.7.101]
  BMSBPS_0623: ssDNA-binding protein [K03111]
  BMSBPS_0460: ribonuclease HI RnhA [K03469; EC 3.1.26.4]
  BMSBPS_0062: ribonuclease HII RnhB [K03470; EC 3.1.26.4]
  BMSBPS_0151: NAD-dependent DNA ligase LigA [K01972; EC 6.5.1.2]
